Organism: Neobacillus thermocopriae. Proteins placed by automatic annotation (unreviewed entries).

Member: preQ1 synthase (EC 1.7.1.13). Genes: queF (G4Z05_15670, A0A6B3TV90)
  7-aminomethyl-7-carbaguanine + 2 NADP(+) = 7-cyano-7-carbaguanine + 2 NADPH + 3 H(+) [RHEA:13409]
Member: tRNA-guanosine(34) preQ1 transglycosylase (EC 2.4.2.29). Genes: tgt (G4Z05_15810, A0A6B3TV84)
  7-aminomethyl-7-carbaguanine + guanosine(34) in tRNA = 7-aminomethyl-7-carbaguanosine(34) in tRNA + guanine [RHEA:24104]
Member: S-adenosylmethionine:tRNA ribosyltransferase-isomerase (EC 2.4.99.17). Genes: queA (G4Z05_15805, A0A6B3TT96)
  7-aminomethyl-7-carbaguanosine(34) in tRNA + S-adenosyl-L-methionine = epoxyqueuosine(34) in tRNA + adenine + L-methionine + 2 H(+) [RHEA:32155]
Member: epoxyqueuosine reductase (EC 1.17.99.6). Genes: queG (G4Z05_10350, A0A6B3TRK6)
  epoxyqueuosine(34) in tRNA + AH2 = queuosine(34) in tRNA + A + H2O [RHEA:32159]

Pathway: tRNA-queuosine biosynthesis (trna modification) in Neobacillus thermocopriae.
